One subsystem of AGORA2 Corynebacterium ihumii GD7, a genome-scale metabolic model of Corynebacterium ihumii GD7, version 2.01: 68 reactions and 5 genes.

1. 3-methylbutanoyl-ACPmalonyl-[acyl-carrier-protein] C-acyltransferase (decarboxylating), EC 2.3.1.41
   3-methylbutanoyl-ACP,isovaleryl-ACP + H+ + Malonyl-[acyl-carrier protein] -> 5-methyl-3-oxo-hexanoyl-ACP + acyl carrier protein + CO2  (cytosol)
   MetaNetX MNXR47561

2. 5-methyl-3-oxo-hexanoyl-ACPNADP+ oxidoreductase, EC 1.1.1.100
   5-methyl-3-oxo-hexanoyl-ACP + H+ + NADPH <-> 5-methyl-3-hydroxy-hexanoyl-ACP + NADP+  (cytosol)
   MetaNetX MNXR27659

3. 5-methyl-3-hydroxy-hexanoyl-ACP hydro-lyase, EC 4.2.1.59
   5-methyl-3-hydroxy-hexanoyl-ACP -> 5-methyl-trans-hex-2-enoyl-ACP + H2O  (cytosol)
   MetaNetX MNXR27660

4. 5mthex2eACP[c][e]:nad[c]P+ oxidoreductase (A-specific), EC 1.3.1.10
   5-methyl-trans-hex-2-enoyl-ACP + H+ + NADPH -> 5-methyl-hexanoyl-ACP + NADP+  (cytosol)
   MetaNetX MNXR27661

5. 5-methyl-hexanoyl-ACPmalonyl-[acyl-carrier-protein] C-acyltransferase (decarboxylating), EC 2.3.1.41
   5-methyl-hexanoyl-ACP + H+ + Malonyl-[acyl-carrier protein] -> 7-methyl-3-oxo-octanoyl-ACP + acyl carrier protein + CO2  (cytosol)
   MetaNetX MNXR47562

6. 7-methyl-3-oxo-octanoyl-ACPNADP+ oxidoreductase, EC 1.1.1.100
   7-methyl-3-oxo-octanoyl-ACP + H+ + NADPH <-> 7-methyl-3-hydroxy-octanoyl-ACP + NADP+  (cytosol)
   MetaNetX MNXR27663

7. 7-methyl-3-hydroxy-octanoyl-ACP hydro-lyase, EC 4.2.1.59
   7-methyl-3-hydroxy-octanoyl-ACP -> 7-methyl-trans-oct-2-enoyl-ACP + H2O  (cytosol)
   MetaNetX MNXR27664

8. 7mtoct2eACP[c][e]:nad[c]P+ oxidoreductase (A-specific), EC 1.3.1.10
   7-methyl-trans-oct-2-enoyl-ACP + H+ + NADPH -> 7-methyl-octanoyl-ACP + NADP+  (cytosol)
   MetaNetX MNXR27665

9. 7-methyl-octanoyl-ACPmalonyl-[acyl-carrier-protein] C-acyltransferase (decarboxylating), EC 2.3.1.41
   7-methyl-octanoyl-ACP + H+ + Malonyl-[acyl-carrier protein] -> 9-methyl-3-oxo-decanoyl-ACP + acyl carrier protein + CO2  (cytosol)
   MetaNetX MNXR47563

10. 9-methyl-3-oxo-decanoyl-ACPNADP+ oxidoreductase, EC 1.1.1.100
   9-methyl-3-oxo-decanoyl-ACP + H+ + NADPH <-> 9-methyl-3-hydroxy-decanoyl-ACP + NADP+  (cytosol)
   MetaNetX MNXR27667

11. 9-methyl-3-hydroxy-decanoyl-ACP hydro-lyase, EC 4.2.1.59
   9-methyl-3-hydroxy-decanoyl-ACP -> 9-methyl-trans-dec-2-enoyl-ACP + H2O  (cytosol)
   MetaNetX MNXR27668

12. 9-methyl-trans-dec-2-enoyl-ACPNAD+ oxidoreductase (A-specific), EC 1.3.1.9
   9-methyl-trans-dec-2-enoyl-ACP + H+ + NADH -> 9-methyl-decanoyl-ACP + NAD+  (cytosol)
   MetaNetX MNXR27715

13. 9-methyl-decanoyl-ACPmalonyl-[acyl-carrier-protein] C-acyltransferase (decarboxylating), EC 2.3.1.41
   9-methyl-decanoyl-ACP + H+ + Malonyl-[acyl-carrier protein] -> 11-methyl-3-oxo-dodecanoyl-ACP + acyl carrier protein + CO2  (cytosol)
   MetaNetX MNXR47564

14. 11-methyl-3-oxo-dodecanoyl-ACPNADP+ oxidoreductase, EC 1.1.1.100
   11-methyl-3-oxo-dodecanoyl-ACP + H+ + NADPH <-> 11-methyl-3-hydroxy-dodecanoyl-ACP + NADP+  (cytosol)
   MetaNetX MNXR27671

15. 11-methyl-3-hydroxy-dodecanoyl-ACP hydro-lyase, EC 4.2.1.59
   11-methyl-3-hydroxy-dodecanoyl-ACP -> 11-methyl-trans-dodec-2-enoyl-ACP + H2O  (cytosol)
   MetaNetX MNXR27672

16. 11-methyl-trans-dodec-2-enoyl-ACPNAD+ oxidoreductase (A-specific), EC 1.3.1.9
   11-methyl-trans-dodec-2-enoyl-ACP + H+ + NADH -> 11-methyl-dodecanoyl-ACP + NAD+  (cytosol)
   MetaNetX MNXR27716

17. 11-methyl-dodecanoyl-ACPmalonyl-[acyl-carrier-protein] C-acyltransferase (decarboxylating), EC 2.3.1.41
   11-methyl-dodecanoyl-ACP + H+ + Malonyl-[acyl-carrier protein] -> 13-methyl-3-oxo-tetra-decanoyl-ACP + acyl carrier protein + CO2  (cytosol)
   MetaNetX MNXR47565

18. 13-methyl-3-oxo-tetra-decanoyl-ACPNADP+ oxidoreductase, EC 1.1.1.100
   13-methyl-3-oxo-tetra-decanoyl-ACP + H+ + NADPH <-> 13-methyl-3-hydroxy-tetra-decanoyl-ACP + NADP+  (cytosol)
   MetaNetX MNXR27675

19. 13-methyl-3-hydroxy-tetra-decanoyl-ACP hydro-lyase, EC 4.2.1.59
   13-methyl-3-hydroxy-tetra-decanoyl-ACP -> 13-methyl-trans-tetra-dec-2-enoyl-ACP + H2O  (cytosol)
   MetaNetX MNXR27676

20. 13-methyl-trans-tetra-dec-2-enoyl-ACPNAD+ oxidoreductase (A-specific), EC 1.3.1.9
   13-methyl-trans-tetra-dec-2-enoyl-ACP + H+ + NADH -> 13-methyl-tetra-decanoyl-ACP + NAD+  (cytosol)
   MetaNetX MNXR27717

21. 13-methyl-tetra-decanoyl-ACPmalonyl-[acyl-carrier-protein] C-acyltransferase (decarboxylating), EC 2.3.1.41
   13-methyl-tetra-decanoyl-ACP + H+ + Malonyl-[acyl-carrier protein] -> 15-methyl-3-oxo-hexa-decanoyl-ACP + acyl carrier protein + CO2  (cytosol)
   MetaNetX MNXR47566

22. 15-methyl-3-oxo-hexa-decanoyl-ACPNADP+ oxidoreductase, EC 1.1.1.100
   15-methyl-3-oxo-hexa-decanoyl-ACP + H+ + NADPH <-> 15-methyl-3-hydroxy-hexa-decanoyl-ACP + NADP+  (cytosol)
   MetaNetX MNXR27679

23. 15-methyl-3-hydroxy-hexa-decanoyl-ACP hydro-lyase, EC 4.2.1.59
   15-methyl-3-hydroxy-hexa-decanoyl-ACP -> 15-methyl-trans-hexa-dec-2-enoyl-ACP + H2O  (cytosol)
   MetaNetX MNXR27680

24. 15mtpalm2eACP[c][e]:nad[c]P+ oxidoreductase (A-specific), EC 1.3.1.10
   15-methyl-trans-hexa-dec-2-enoyl-ACP + H+ + NADPH -> 15-methyl-hexa-decanoyl-ACP + NADP+  (cytosol)
   MetaNetX MNXR27681

25. 4-methyl-3-oxo-hexanoyl-ACPmalonyl-[acyl-carrier-protein] C-acyltransferase (decarboxylating), EC 2.3.1.41
   2-methylbutanoyl-ACP,2-methylbutyryl-ACP + H+ + Malonyl-[acyl-carrier protein] -> 4-methyl-3-oxo-hexanoyl-ACP + acyl carrier protein + CO2  (cytosol)
   MetaNetX MNXR47554

26. 4-methyl-3-oxo-hexanoyl-ACPNADP+ oxidoreductase, EC 1.1.1.100
   4-methyl-3-oxo-hexanoyl-ACP + H+ + NADPH <-> 4-methyl-3-hydroxy-hexanoyl-ACP + NADP+  (cytosol)
   MetaNetX MNXR27634

27. 4-methyl-3-hydroxy-hexanoyl-ACP hydro-lyase, EC 4.2.1.59
   4-methyl-3-hydroxy-hexanoyl-ACP -> 4-methyl-trans-hex-2-enoyl-ACP + H2O  (cytosol)
   MetaNetX MNXR27635

28. 4mthex2eACP[c][e]:nad[c]P+ oxidoreductase (A-specific), EC 1.3.1.10
   4-methyl-trans-hex-2-enoyl-ACP + H+ + NADPH -> 4-methyl-hexanoyl-ACP + NADP+  (cytosol)
   MetaNetX MNXR27636

29. 4-methyl-hexanoyl-ACPmalonyl-[acyl-carrier-protein] C-acyltransferase (decarboxylating), EC 2.3.1.41
   4-methyl-hexanoyl-ACP + H+ + Malonyl-[acyl-carrier protein] -> 6-methyl-3-oxo-octanoyl-ACP + acyl carrier protein + CO2  (cytosol)
   MetaNetX MNXR47555

30. 6-methyl-3-oxo-octanoyl-ACPNADP+ oxidoreductase, EC 1.1.1.100
   6-methyl-3-oxo-octanoyl-ACP + H+ + NADPH <-> 6-methyl-3-hydroxy-octanoyl-ACP + NADP+  (cytosol)
   MetaNetX MNXR27638

31. 6-methyl-3-hydroxy-octanoyl-ACP hydro-lyase, EC 4.2.1.59
   6-methyl-3-hydroxy-octanoyl-ACP -> 6-methyl-trans-oct-2-enoyl-ACP + H2O  (cytosol)
   MetaNetX MNXR27639

32. 6-methyl-trans-oct-2-enoyl-ACPNAD+ oxidoreductase (A-specific), EC 1.3.1.9
   6-methyl-trans-oct-2-enoyl-ACP + H+ + NADH -> 6-methyl-octanoyl-ACP + NAD+  (cytosol)
   MetaNetX MNXR27708

33. 6-methyl-octanoyl-ACPmalonyl-[acyl-carrier-protein] C-acyltransferase (decarboxylating), EC 2.3.1.41
   6-methyl-octanoyl-ACP + H+ + Malonyl-[acyl-carrier protein] -> 8-methyl-3-oxo-decanoyl-ACP + acyl carrier protein + CO2  (cytosol)
   MetaNetX MNXR47556

34. 8-methyl-3-oxo-decanoyl-ACPNADP+ oxidoreductase, EC 1.1.1.100
   8-methyl-3-oxo-decanoyl-ACP + H+ + NADPH <-> 8-methyl-3-hydroxy-decanoyl-ACP + NADP+  (cytosol)
   MetaNetX MNXR27642

35. 8-methyl-3-hydroxy-decanoyl-ACP hydro-lyase, EC 4.2.1.59
   8-methyl-3-hydroxy-decanoyl-ACP -> 8-methyl-trans-dec-2-enoyl-ACP + H2O  (cytosol)
   MetaNetX MNXR27643

36. 8-methyl-trans-dec-2-enoyl-ACPNAD+ oxidoreductase (A-specific), EC 1.3.1.9
   8-methyl-trans-dec-2-enoyl-ACP + H+ + NADH -> 8-methyl-decanoyl-ACP + NAD+  (cytosol)
   MetaNetX MNXR27709

37. 8-methyl-decanoyl-ACPmalonyl-[acyl-carrier-protein] C-acyltransferase (decarboxylating), EC 2.3.1.41
   8-methyl-decanoyl-ACP + H+ + Malonyl-[acyl-carrier protein] -> 10-methyl-3-oxo-dodecanoyl-ACP + acyl carrier protein + CO2  (cytosol)
   MetaNetX MNXR47557

38. 10-methyl-3-oxo-dodecanoyl-ACPNADP+ oxidoreductase, EC 1.1.1.100
   10-methyl-3-oxo-dodecanoyl-ACP + H+ + NADPH <-> 10-methyl-3-hydroxy-dodecanoyl-ACP + NADP+  (cytosol)
   MetaNetX MNXR27646

39. 10-methyl-3-hydroxy-dodecanoyl-ACP hydro-lyase, EC 4.2.1.59
   10-methyl-3-hydroxy-dodecanoyl-ACP -> 10-methyl-trans-dodec-2-enoyl-ACP + H2O  (cytosol)
   MetaNetX MNXR27647

40. 10mtddec2eACP[c][e]:nad[c]P+ oxidoreductase (A-specific), EC 1.3.1.10
   10-methyl-trans-dodec-2-enoyl-ACP + H+ + NADPH -> 10-methyl-dodecanoyl-ACP + NADP+  (cytosol)
   MetaNetX MNXR27648

41. 10-methyl-dodecanoyl-ACPmalonyl-[acyl-carrier-protein] C-acyltransferase (decarboxylating), EC 2.3.1.41
   10-methyl-dodecanoyl-ACP + H+ + Malonyl-[acyl-carrier protein] -> 12-methyl-3-oxo-tetra-decanoyl-ACP + acyl carrier protein + CO2  (cytosol)
   MetaNetX MNXR47558

42. 12-methyl-3-oxo-tetra-decanoyl-ACPNADP+ oxidoreductase, EC 1.1.1.100
   12-methyl-3-oxo-tetra-decanoyl-ACP + H+ + NADPH <-> 12-methyl-3-hydroxy-tetra-decanoyl-ACP + NADP+  (cytosol)
   MetaNetX MNXR27650

43. 12-methyl-3-hydroxy-tetra-decanoyl-ACP hydro-lyase, EC 4.2.1.59
   12-methyl-3-hydroxy-tetra-decanoyl-ACP -> 12-methyl-trans-tetra-dec-2-enoyl-ACP + H2O  (cytosol)
   MetaNetX MNXR27651

44. 12-methyl-trans-tetra-dec-2-enoyl-ACPNAD+ oxidoreductase (A-specific), EC 1.3.1.9
   12-methyl-trans-tetra-dec-2-enoyl-ACP + H+ + NADH -> 12-methyl-tetra-decanoyl-ACP + NAD+  (cytosol)
   MetaNetX MNXR27711

45. 12-methyl-tetra-decanoyl-ACPmalonyl-[acyl-carrier-protein] C-acyltransferase (decarboxylating), EC 2.3.1.41
   12-methyl-tetra-decanoyl-ACP + H+ + Malonyl-[acyl-carrier protein] -> 14-methyl-3-oxo-hexa-decanoyl-ACP + acyl carrier protein + CO2  (cytosol)
   MetaNetX MNXR47559

46. 14-methyl-3-oxo-hexa-decanoyl-ACPNADP+ oxidoreductase, EC 1.1.1.100
   14-methyl-3-oxo-hexa-decanoyl-ACP + H+ + NADPH <-> 14-methyl-3-hydroxy-hexa-decanoyl-ACP + NADP+  (cytosol)
   MetaNetX MNXR27654

47. 14-methyl-3-hydroxy-hexa-decanoyl-ACP hydro-lyase, EC 4.2.1.59
   14-methyl-3-hydroxy-hexa-decanoyl-ACP -> 14-methyl-trans-hexa-dec-2-enoyl-ACP + H2O  (cytosol)
   MetaNetX MNXR27655

48. 14mtpalm2eACP[c][e]:nad[c]P+ oxidoreductase (A-specific), EC 1.3.1.10
   14-methyl-trans-hexa-dec-2-enoyl-ACP + H+ + NADPH -> 14-methyl-hexa-decanoyl-ACP + NADP+  (cytosol)
   MetaNetX MNXR27656

49. Fatty-Acid- Coenzyme A Ligase (Tetradecanoate), EC 6.2.1.3
   ATP + CoA + tetradecanoate (n-C14:0) -> AMP + Diphosphate + Tetradecanoyl-CoA (n-C14:0CoA)  (cytosol)
   Genes: RJ99_RS01850 or RJ99_RS04140 or RJ99_RS01855 or RJ99_RS04445

50. C160 Fatty Acid Activation, EC 6.2.1.3
   ATP + CoA + Hexadecanoate (n-C16:0) -> AMP + Palmitoyl-CoA (n-C16:0CoA) + Diphosphate  (cytosol)
   Genes: RJ99_RS04140 or RJ99_RS01855 or RJ99_RS04445 or RJ99_RS01850

51. Fatty-Acid- Coenzyme A Ligase (Hexadecenoate)
   ATP + CoA + Hexadecenoate (n-C16:1) <-> AMP + Hexadecenoyl-CoA (n-C16:1CoA) + Diphosphate  (cytosol)
   Genes: RJ99_RS01855 or RJ99_RS04445 or RJ99_RS04140 or RJ99_RS01850
   MetaNetX MNXR99156

52. C180 Fatty Acid Activation, EC 6.2.1.3
   ATP + CoA + octadecanoate (n-C18:0) -> AMP + Diphosphate + Stearoyl-CoA (n-C18:0CoA)  (cytosol)
   Genes: RJ99_RS01850 or RJ99_RS04140 or RJ99_RS04445 or RJ99_RS01855

53. C181 Fatty Acid Activation, EC 6.2.1.3
   ATP + CoA + octadecenoate (n-C18:1) -> AMP + Octadecenoyl-CoA (n-C18:1CoA) + Diphosphate  (cytosol)
   Genes: RJ99_RS01850 or RJ99_RS04445 or RJ99_RS01855 or RJ99_RS04140

54. fatty-acid--CoA ligase (ANTEISO15), EC 6.2.1.3
   ATP + CoA + Fatty acid (Anteiso-C15:0) <-> fa4coa,Anteiso-C15:0 CoA Anteisopentadecanoyl-CoA + AMP + Diphosphate  (cytosol)
   Genes: RJ99_RS04140 or RJ99_RS01855 or RJ99_RS04445 or RJ99_RS01850
   MetaNetX MNXR27602

55. fatty-acid--CoA ligase (ANTEISO17), EC 6.2.1.3
   ATP + CoA + Fatty acid (Anteiso-C17:0) <-> fa12coa,Anteiso-C17:0 CoA Anteisoheptadecanoyl-CoA + AMP + Diphosphate  (cytosol)
   Genes: RJ99_RS01850 or RJ99_RS01855 or RJ99_RS04445 or RJ99_RS04140
   MetaNetX MNXR27605

56. fatty-acid--CoA ligase (ISO14), EC 6.2.1.3
   ATP + CoA + Fatty acid (Iso-C14:0) <-> AMP + fa1coa,Iso-C14:0 CoA Isotetradecanoyl-CoA + Diphosphate  (cytosol)
   Genes: RJ99_RS01850 or RJ99_RS04445 or RJ99_RS01855 or RJ99_RS04140
   MetaNetX MNXR27601

57. fatty-acid--CoA ligase (ISO15), EC 6.2.1.3
   ATP + CoA + Fatty acid (Iso-C15:0) <-> AMP + fa3coa,Iso-C15:0 CoA Isopentadecanoyl-CoA + Diphosphate  (cytosol)
   Genes: RJ99_RS01850 or RJ99_RS04140 or RJ99_RS04445 or RJ99_RS01855
   MetaNetX MNXR27603

58. fatty-acid--CoA ligase (ISO16), EC 6.2.1.3
   ATP + CoA + Fatty acid (iso-C16:0) <-> AMP + fa6coa,Iso-C16:0 CoA Isohexadecanoyl-CoA + Diphosphate  (cytosol)
   Genes: RJ99_RS01850 or RJ99_RS04140 or RJ99_RS04445 or RJ99_RS01855
   MetaNetX MNXR27604

59. fatty-acid--CoA ligase (ISO17), EC 6.2.1.3
   ATP + CoA + Fatty acid (Iso-C17:0) <-> AMP + fa11coa, Iso-C17:0 CoA Isoheptadecanoyl-CoA + Diphosphate  (cytosol)
   Genes: RJ99_RS01855 or RJ99_RS04445 or RJ99_RS04140 or RJ99_RS01850
   MetaNetX MNXR27606

60. 3-hydroxyacyl-CoA dehydrogenase (acetoacetyl-CoA), EC 1.1.1.35
   Acetoacetyl-CoA + H+ + NADH <-> (S)-3-hydroxybutanoyl-CoA(4-) + NAD+  (cytosol)
   Genes: unknown gene and RJ99_RS07160
   MetaNetX MNXR2899

61. 3-hydroxyacyl-CoA dehydrogenase (3-oxohexanoyl-CoA), EC 1.1.1.35
   3-Oxohexanoyl-CoA + H+ + NADH <-> (S)-3-Hydroxyhexanoyl-CoA + NAD+  (cytosol)
   Genes: unknown gene and RJ99_RS07160
   MetaNetX MNXR2901

62. 3-hydroxyacyl-CoA dehydrogenase (3-oxooctanoyl-CoA), EC 1.1.1.35
   3-Oxooctanoyl-CoA + H+ + NADH <-> (S)-3-Hydroxyoctanoyl-CoA + NAD+  (cytosol)
   Genes: RJ99_RS07160 and unknown gene
   MetaNetX MNXR2902

63. 3-hydroxyacyl-CoA dehydrogenase (3-oxodecanoyl-CoA), EC 1.1.1.35
   3-Oxodecanoyl-CoA + H+ + NADH <-> (S)-3-Hydroxydecanoyl-CoA + NAD+  (cytosol)
   Genes: RJ99_RS07160 and unknown gene
   MetaNetX MNXR2903

64. 3-hydroxyacyl-CoA dehydrogenase (3-oxododecanoyl-CoA), EC 1.1.1.35
   3-Oxododecanoyl-CoA + H+ + NADH <-> (S)-3-Hydroxydodecanoyl-CoA + NAD+  (cytosol)
   Genes: RJ99_RS07160 and unknown gene
   MetaNetX MNXR2904

65. 3-hydroxyacyl-CoA dehydrogenase (3-oxotetradecanoyl-CoA), EC 1.1.1.35
   3-Oxotetradecanoyl-CoA + H+ + NADH <-> (S)-3-Hydroxytetradecanoyl-CoA + NAD+  (cytosol)
   Genes: RJ99_RS07160 and unknown gene
   MetaNetX MNXR2905

66. 3-hydroxyacyl-CoA dehydrogenase (3-oxohexadecanoyl-CoA), EC 1.1.1.35
   3-oxopalmitoyl-CoA(4-) + H+ + NADH <-> (S)-3-Hydroxyhexadecanoyl-CoA + NAD+  (cytosol)
   Genes: unknown gene and RJ99_RS07160
   MetaNetX MNXR2906

67. 3-hydroxyacyl-CoA dehydrogenase (2-Methylacetoacetyl-CoA), EC 1.1.1.35
   (2S,3S)-3-hydroxy-2-methylbutanoyl-CoA(4-) + NAD+ <-> 2-methylacetoacetyl-CoA(4-) + H+ + NADH  (cytosol)
   Genes: unknown gene and RJ99_RS07160
   MetaNetX MNXR2909

68. 3-hydroxyadipyl-CoA dehydrogenase (NADH), EC 1.1.1.35
   (3S)-3-Hydroxyadipyl-CoA + NAD+ -> H+ + NADH + 3-Oxoadipyl-CoA  (cytosol)
   Genes: unknown gene and RJ99_RS07160
   MetaNetX MNXR60328

Subsystem: Fatty acid synthesis